TCA cycle in Arcticibacterium luteifluviistationis SM1504T

Genome GCF_003258705.1 (Bacteroidota); 12 of 16 orthologous groups present.

- GltA, Citrate synthase (COG0372; EC 2.3.3.16): DJ013_RS12370 (WP_111372116.1, 427 aa), DJ013_RS17550 (WP_111373248.1, 371 aa)
  oxaloacetate + acetyl-CoA + H2O = citrate + CoA + H(+)
- AcnA, Aconitase A (COG1048; EC 4.2.1.3): DJ013_RS12125 (WP_111372071.1, 754 aa)
  citrate = D-threo-isocitrate
- IcdM, Isocitrate dehydrogenase (COG2838; EC 1.1.1.42): DJ013_RS16370 (WP_111373028.1, 738 aa)
  D-threo-isocitrate + NADP(+) = 2-oxoglutarate + CO2 + NADPH
- LeuB, Isocitrate dehydrogenase (COG0473; EC 1.1.1.42): DJ013_RS16900 (WP_111373128.1, 353 aa)
  D-threo-isocitrate + NADP(+) = 2-oxoglutarate + CO2 + NADPH
- SucA, 2-oxoglutarate dehydrogenase complex, dehydrogenase (E1) component (COG0567; EC 1.2.4.2): DJ013_RS08170 (WP_111371250.1, 928 aa)
  N(6)-[(R)-lipoyl]-L-lysyl-[protein] + 2-oxoglutarate + H(+) = N(6)-[(R)-S(8)-succinyldihydrolipoyl]-L-lysyl-[protein] + CO2
- SucD, Succinyl-CoA synthetase, alpha subunit (COG0074; EC 6.2.1.5): DJ013_RS12895 (WP_111374269.1, 291 aa)
  succinate + ATP + CoA = succinyl-CoA + ADP + phosphate
- SucC, Succinyl-CoA synthetase, beta subunit (COG0045; EC 6.2.1.5): DJ013_RS09690 (WP_111371624.1, 403 aa)
  succinate + ATP + CoA = succinyl-CoA + ADP + phosphate
- SdhA, Succinate dehydrogenase, flavoprotein subunit (COG1053; EC 1.3.5.1): DJ013_RS15490 (WP_111372857.1, 669 aa)
  a quinone + succinate = fumarate + a quinol
- SdhB/FrdB, Succinate dehydrogenase, Fe-S protein subunit (COG0479; EC 1.3.5.1): DJ013_RS15495 (WP_111372858.1, 250 aa)
  a quinone + succinate = fumarate + a quinol
- FumC, Fumarase hydratase, class II (COG0114; EC 4.2.1.2): DJ013_RS09625 (WP_111371611.1, 467 aa)
  (S)-malate = fumarate + H2O
- Mdh, Malate dehydrogenase (COG0039; EC 1.1.1.37): DJ013_RS21845 (WP_111374050.1, 312 aa)
  (S)-malate + NAD(+) = oxaloacetate + NADH + H(+)
- AllD, Malate dehydrogenase (COG2055; EC 1.1.1.37): DJ013_RS00105 (WP_111369783.1, 356 aa), DJ013_RS12735 (WP_111372179.1, 346 aa)
  (S)-malate + NAD(+) = oxaloacetate + NADH + H(+)
Not found in this genome: AcnB (COG1049), Icd (COG0538), TtdA (COG1951), FumA (COG1838)
